Regulon: Lj5g3v1015850 targets
Species: Lotus japonicus
Database: PlantRegMap
Method: promoter scan with the factor's binding motif, no further support

Genes with the motif in their promoter (808):
Lj0g3v0000429, Lj0g3v0000639, Lj0g3v0003809, Lj0g3v0004179, Lj0g3v0005889, Lj0g3v0007099, Lj0g3v0008149, Lj0g3v0009059, Lj0g3v0009399, Lj0g3v0009789, Lj0g3v0011429, Lj0g3v0011739, Lj0g3v0013659, Lj0g3v0015839, Lj0g3v0016779, Lj0g3v0017309, Lj0g3v0017319, Lj0g3v0017329, Lj0g3v0020129, Lj0g3v0022339, Lj0g3v0032109, Lj0g3v0032469, Lj0g3v0032549, Lj0g3v0038009, Lj0g3v0039719,
Lj0g3v0041439, Lj0g3v0042319, Lj0g3v0043039, Lj0g3v0043809, Lj0g3v0046199, Lj0g3v0047499, Lj0g3v0048659, Lj0g3v0048679, Lj0g3v0049509, Lj0g3v0049789, Lj0g3v0054709, Lj0g3v0056189, Lj0g3v0059479, Lj0g3v0060059, Lj0g3v0060299, Lj0g3v0061209, Lj0g3v0061739, Lj0g3v0062939, Lj0g3v0063279, Lj0g3v0065729, Lj0g3v0067669, Lj0g3v0068669, Lj0g3v0069269, Lj0g3v0069279, Lj0g3v0070149,
Lj0g3v0071079, Lj0g3v0072849, Lj0g3v0073409, Lj0g3v0073479, Lj0g3v0074069, Lj0g3v0074619, Lj0g3v0075399, Lj0g3v0075649, Lj0g3v0077909, Lj0g3v0079559, Lj0g3v0079569, Lj0g3v0080629, Lj0g3v0082869, Lj0g3v0084599, Lj0g3v0085009, Lj0g3v0085309, Lj0g3v0085459, Lj0g3v0086189, Lj0g3v0087669, Lj0g3v0089909, Lj0g3v0090209, Lj0g3v0093949, Lj0g3v0093959, Lj0g3v0094349, Lj0g3v0094599,
Lj0g3v0095119, Lj0g3v0098499, Lj0g3v0098639, Lj0g3v0100099, Lj0g3v0102299, Lj0g3v0103829, Lj0g3v0104249, Lj0g3v0106829, Lj0g3v0108489, Lj0g3v0110119, Lj0g3v0112129, Lj0g3v0113159, Lj0g3v0114079, Lj0g3v0117359, Lj0g3v0117999, Lj0g3v0122819, Lj0g3v0123059, Lj0g3v0123069, Lj0g3v0123129, Lj0g3v0125779, Lj0g3v0126139, Lj0g3v0127809, Lj0g3v0128169, Lj0g3v0128999, Lj0g3v0129119,
Lj0g3v0129609, Lj0g3v0133059, Lj0g3v0133739, Lj0g3v0137569, Lj0g3v0138709, Lj0g3v0139689, Lj0g3v0141429, Lj0g3v0141789, Lj0g3v0143159, Lj0g3v0144279, Lj0g3v0145509, Lj0g3v0146489, Lj0g3v0146639, Lj0g3v0148149, Lj0g3v0151809, Lj0g3v0151839, Lj0g3v0151989, Lj0g3v0153449, Lj0g3v0154679, Lj0g3v0157089, Lj0g3v0157919, Lj0g3v0158189, Lj0g3v0159059, Lj0g3v0159629, Lj0g3v0159639,
Lj0g3v0160229, Lj0g3v0161869, Lj0g3v0161899, Lj0g3v0162779, Lj0g3v0164679, Lj0g3v0165989, Lj0g3v0167339, Lj0g3v0168019, Lj0g3v0168349, Lj0g3v0171189, Lj0g3v0171459, Lj0g3v0171469, Lj0g3v0172479, Lj0g3v0173309, Lj0g3v0176309, Lj0g3v0176499, Lj0g3v0177169, Lj0g3v0180279, Lj0g3v0184419, Lj0g3v0185229, Lj0g3v0186179, Lj0g3v0186299, Lj0g3v0187209, Lj0g3v0187219, Lj0g3v0187229,
Lj0g3v0188319, Lj0g3v0191449, Lj0g3v0191879, Lj0g3v0194049, Lj0g3v0195739, Lj0g3v0197159, Lj0g3v0198679, Lj0g3v0198979, Lj0g3v0199009, Lj0g3v0199289, Lj0g3v0200119, Lj0g3v0200899, Lj0g3v0202609, Lj0g3v0203979, Lj0g3v0204509, Lj0g3v0207209, Lj0g3v0208709, Lj0g3v0209479, Lj0g3v0210599, Lj0g3v0212059, Lj0g3v0215539, Lj0g3v0216789, Lj0g3v0217459, Lj0g3v0217679, Lj0g3v0220039,
Lj0g3v0225389, Lj0g3v0225589, Lj0g3v0225599, Lj0g3v0226549, Lj0g3v0229849, Lj0g3v0229879, Lj0g3v0232339, Lj0g3v0239289, Lj0g3v0240339, Lj0g3v0240589, Lj0g3v0241539, Lj0g3v0243479, Lj0g3v0245119, Lj0g3v0246819, Lj0g3v0247709, Lj0g3v0251499, Lj0g3v0252839, Lj0g3v0254509, Lj0g3v0255199, Lj0g3v0255779, Lj0g3v0256889, Lj0g3v0258029, Lj0g3v0260439, Lj0g3v0261349, Lj0g3v0261359,
Lj0g3v0263909, Lj0g3v0265749, Lj0g3v0265759, Lj0g3v0267469, Lj0g3v0267539, Lj0g3v0267739, Lj0g3v0268049, Lj0g3v0269529, Lj0g3v0269569, Lj0g3v0270689, Lj0g3v0271499, Lj0g3v0272509, Lj0g3v0273179, Lj0g3v0273569, Lj0g3v0273929, Lj0g3v0276459, Lj0g3v0276589, Lj0g3v0280209, Lj0g3v0280319, Lj0g3v0280329, Lj0g3v0280509, Lj0g3v0280589, Lj0g3v0281099, Lj0g3v0282459, Lj0g3v0284239,
Lj0g3v0284859, Lj0g3v0285309, Lj0g3v0285489, Lj0g3v0287079, Lj0g3v0287089, Lj1g3v0026680, Lj1g3v0181980, Lj1g3v0250020, Lj1g3v0250230, Lj1g3v0264350, Lj1g3v0365280, Lj1g3v0395780, Lj1g3v0410150, Lj1g3v0411320, Lj1g3v0412580, Lj1g3v0415520, Lj1g3v0438910, Lj1g3v0438920, Lj1g3v0841520, Lj1g3v0898750, Lj1g3v0898820, Lj1g3v0913190, Lj1g3v0913210, Lj1g3v0968910, Lj1g3v0969930,
Lj1g3v0984150, Lj1g3v1063580, Lj1g3v1077740, Lj1g3v1077750, Lj1g3v1079180, Lj1g3v1079230, Lj1g3v1079420, Lj1g3v1079430, Lj1g3v1289040, Lj1g3v1380820, Lj1g3v1386460, Lj1g3v1525990, Lj1g3v1526110, Lj1g3v1526240.2, Lj1g3v1526250, Lj1g3v1638580, Lj1g3v1638590, Lj1g3v1686710, Lj1g3v1720130, Lj1g3v1819870, Lj1g3v1932550, Lj1g3v1932790, Lj1g3v1969390, Lj1g3v1991750, Lj1g3v2064310,
Lj1g3v2068850, Lj1g3v2093190, Lj1g3v2093250, Lj1g3v2097280, Lj1g3v2110450, Lj1g3v2113660, Lj1g3v2126030, Lj1g3v2141020, Lj1g3v2141040, Lj1g3v2141070, Lj1g3v2295220, Lj1g3v2373650, Lj1g3v2374840, Lj1g3v2394320, Lj1g3v2404350, Lj1g3v2546220, Lj1g3v2580690, Lj1g3v2582330, Lj1g3v2608130, Lj1g3v2609230, Lj1g3v2627500, Lj1g3v2627510, Lj1g3v2727110, Lj1g3v2811630, Lj1g3v2824930,
Lj1g3v2835950, Lj1g3v2840240, Lj1g3v2922650, Lj1g3v2979180, Lj1g3v2979200, Lj1g3v3063870, Lj1g3v3105110, Lj1g3v3170100, Lj1g3v3172180, Lj1g3v3220270, Lj1g3v3254650, Lj1g3v3315240, Lj1g3v3329020, Lj1g3v3329470, Lj1g3v3329580, Lj1g3v3382520, Lj1g3v3390030, Lj1g3v3404460, Lj1g3v3458530, Lj1g3v3557100, Lj1g3v3580590.2, Lj1g3v3594960, Lj1g3v3641810, Lj1g3v3641820, Lj1g3v3678870,
Lj1g3v3704940, Lj1g3v3705040, Lj1g3v3718130, Lj1g3v3753760, Lj1g3v3764990, Lj1g3v3833820, Lj1g3v3835540, Lj1g3v3847030, Lj1g3v3891950, Lj1g3v3891960, Lj1g3v3902490, Lj1g3v3904170, Lj1g3v3904490, Lj1g3v3918190, Lj1g3v3943740, Lj1g3v3964600, Lj1g3v3974800, Lj1g3v4012890, Lj1g3v4047380, Lj1g3v4047410, Lj1g3v4081740, Lj1g3v4081750, Lj1g3v4081860, Lj1g3v4081970, Lj1g3v4276580,
Lj1g3v4277590, Lj1g3v4288920, Lj1g3v4447070, Lj1g3v4467770, Lj1g3v4479130, Lj1g3v4515700, Lj1g3v4538780, Lj1g3v4548980, Lj1g3v4554620, Lj1g3v4565110, Lj1g3v4578340, Lj1g3v4578710, Lj1g3v4724810, Lj1g3v4752920, Lj1g3v4752930, Lj1g3v4752950, Lj1g3v4763520, Lj1g3v4779480, Lj1g3v4789570, Lj1g3v4831820, Lj1g3v4931300, Lj1g3v4931310, Lj1g3v4931560, Lj1g3v4931590, Lj1g3v4955210,
Lj1g3v4998470, Lj1g3v5020790, Lj1g3v5060990, Lj2g3v0000080, Lj2g3v0000190, Lj2g3v0000200, Lj2g3v0010570, Lj2g3v0026940, Lj2g3v0042630, Lj2g3v0115040, Lj2g3v0191560, Lj2g3v0276510, Lj2g3v0287020, Lj2g3v0299140, Lj2g3v0308650, Lj2g3v0436620, Lj2g3v0461500, Lj2g3v0462540, Lj2g3v0462750, Lj2g3v0582820, Lj2g3v0582830, Lj2g3v0608560, Lj2g3v0609620, Lj2g3v0634910, Lj2g3v0636220,
Lj2g3v0636390, Lj2g3v0661330, Lj2g3v0661610, Lj2g3v0687990, Lj2g3v0694720, Lj2g3v0766600, Lj2g3v0849000, Lj2g3v0852090, Lj2g3v0856440, Lj2g3v0856500, Lj2g3v0856510, Lj2g3v0895430, Lj2g3v0914610, Lj2g3v0916180, Lj2g3v0949390, Lj2g3v0992540, Lj2g3v1019680, Lj2g3v1022250, Lj2g3v1034720, Lj2g3v1068810, Lj2g3v1069230, Lj2g3v1090830, Lj2g3v1155180, Lj2g3v1155480, Lj2g3v1168790,
Lj2g3v1172450, Lj2g3v1172630, Lj2g3v1196750, Lj2g3v1267200, Lj2g3v1277310, Lj2g3v1337640, Lj2g3v1349420.2, Lj2g3v1378980, Lj2g3v1389200, Lj2g3v1436640, Lj2g3v1468350, Lj2g3v1483000, Lj2g3v1484020, Lj2g3v1510620, Lj2g3v1536330, Lj2g3v1588520, Lj2g3v1670790, Lj2g3v1695280, Lj2g3v1733410, Lj2g3v1733450, Lj2g3v1805140, Lj2g3v1877690, Lj2g3v1925650, Lj2g3v1984940, Lj2g3v2001450,
Lj2g3v2001900, Lj2g3v2002170, Lj2g3v2002570, Lj2g3v2015200, Lj2g3v2017530, Lj2g3v2017570, Lj2g3v2017720, Lj2g3v2087790, Lj2g3v2088110, Lj2g3v2088120, Lj2g3v2088130, Lj2g3v2171890, Lj2g3v2171900, Lj2g3v2183320, Lj2g3v2183340, Lj2g3v2390110, Lj2g3v2555900, Lj2g3v2612010, Lj2g3v2647240, Lj2g3v2661460, Lj2g3v2794480, Lj2g3v2794580, Lj2g3v2829850, Lj2g3v2843370, Lj2g3v2879470,
Lj2g3v2925300, Lj2g3v2926380, Lj2g3v2926400, Lj2g3v2959610, Lj2g3v2974780, Lj2g3v2974840, Lj2g3v2984880, Lj2g3v2986020, Lj2g3v3105860, Lj2g3v3109470, Lj2g3v3125480, Lj2g3v3125590, Lj2g3v3130090, Lj2g3v3137150, Lj2g3v3223950, Lj2g3v3319260, Lj2g3v3339560, Lj2g3v3339570, Lj3g3v0002180, Lj3g3v0012370, Lj3g3v0044090, Lj3g3v0129250, Lj3g3v0139580, Lj3g3v0273600, Lj3g3v0275820,
Lj3g3v0290230, Lj3g3v0323340, Lj3g3v0324590, Lj3g3v0336730, Lj3g3v0428790, Lj3g3v0429350, Lj3g3v0461670, Lj3g3v0462010, Lj3g3v0462120, Lj3g3v0462280, Lj3g3v0462380, Lj3g3v0514060, Lj3g3v0514070, Lj3g3v0708130, Lj3g3v0718350, Lj3g3v0718690, Lj3g3v0754930, Lj3g3v0807570, Lj3g3v0819890, Lj3g3v0937600, Lj3g3v0937680, Lj3g3v0948660, Lj3g3v0950820, Lj3g3v0951080, Lj3g3v0964380,
Lj3g3v0965390, Lj3g3v0965850, Lj3g3v1015430, Lj3g3v1048950, Lj3g3v1061330, Lj3g3v1075140, Lj3g3v1089390, Lj3g3v1101820, Lj3g3v1261160, Lj3g3v1342650, Lj3g3v1354750, Lj3g3v1378370, Lj3g3v1421800, Lj3g3v1421810, Lj3g3v1425020, Lj3g3v1487200, Lj3g3v1543520, Lj3g3v1571300, Lj3g3v1581550, Lj3g3v1728990, Lj3g3v1820540, Lj3g3v1876260, Lj3g3v1959040, Lj3g3v2172710, Lj3g3v2247220,
Lj3g3v2315430, Lj3g3v2315460, Lj3g3v2315480, Lj3g3v2316730, Lj3g3v2320660, Lj3g3v2479890, Lj3g3v2576580, Lj3g3v2576590, Lj3g3v2665420, Lj3g3v2706630, Lj3g3v2719950, Lj3g3v2723810, Lj3g3v2735150, Lj3g3v2809050, Lj3g3v2809060, Lj3g3v2838550, Lj3g3v2888360, Lj3g3v2888370, Lj3g3v3082380, Lj3g3v3083410, Lj3g3v3211100, Lj3g3v3302730, Lj3g3v3338390, Lj3g3v3338400, Lj3g3v3500170,
Lj3g3v3513440, Lj3g3v3617810, Lj3g3v3639170, Lj3g3v3639920, Lj3g3v3666560, Lj3g3v3711310, Lj3g3v3714390, Lj4g3v0070960, Lj4g3v0071050, Lj4g3v0137760, Lj4g3v0190050, Lj4g3v0200150, Lj4g3v0210390, Lj4g3v0254290, Lj4g3v0281040, Lj4g3v0281050, Lj4g3v0286260, Lj4g3v0299450, Lj4g3v0320510, Lj4g3v0335750, Lj4g3v0336130, Lj4g3v0336370, Lj4g3v0337970, Lj4g3v0388280, Lj4g3v0408370,
Lj4g3v0412640, Lj4g3v0449990, Lj4g3v0450000, Lj4g3v0473020, Lj4g3v0473030, Lj4g3v0473160, Lj4g3v0548790, Lj4g3v0548800, Lj4g3v0620700, Lj4g3v0668120, Lj4g3v0684150, Lj4g3v0756980, Lj4g3v0756990, Lj4g3v0771120, Lj4g3v0816920, Lj4g3v0975510, Lj4g3v1037630, Lj4g3v1089430, Lj4g3v1140650, Lj4g3v1259120, Lj4g3v1273580, Lj4g3v1273830, Lj4g3v1314840, Lj4g3v1327430, Lj4g3v1328900,
Lj4g3v1329200, Lj4g3v1330790, Lj4g3v1333340, Lj4g3v1388060, Lj4g3v1389450, Lj4g3v1389490, Lj4g3v1414250, Lj4g3v1539300, Lj4g3v1600360, Lj4g3v1600370, Lj4g3v1600390, Lj4g3v1635580, Lj4g3v1724020, Lj4g3v1865750, Lj4g3v1880240, Lj4g3v1893240, Lj4g3v1936560, Lj4g3v1983260, Lj4g3v1983500, Lj4g3v2021640, Lj4g3v2057290, Lj4g3v2093870, Lj4g3v2119290, Lj4g3v2171460, Lj4g3v2172560,
Lj4g3v2172950, Lj4g3v2228970, Lj4g3v2400760, Lj4g3v2478490, Lj4g3v2539170, Lj4g3v2539320, Lj4g3v2573820, Lj4g3v2604230, Lj4g3v2820140, Lj4g3v2871750, Lj4g3v2871870, Lj4g3v2882230, Lj4g3v2949810, Lj4g3v2949950, Lj4g3v2951310, Lj4g3v2963480, Lj4g3v3056200, Lj4g3v3093970, Lj4g3v3114810, Lj4g3v3115090, Lj4g3v3116350, Lj5g3v0002160, Lj5g3v0106050, Lj5g3v0255530, Lj5g3v0294860,
Lj5g3v0309130, Lj5g3v0404860, Lj5g3v0405070, Lj5g3v0466010, Lj5g3v0510870, Lj5g3v0511040, Lj5g3v0528810, Lj5g3v0540100, Lj5g3v0587880, Lj5g3v0614390, Lj5g3v0614680, Lj5g3v0614980, Lj5g3v0641450, Lj5g3v0642780, Lj5g3v0642790, Lj5g3v0710910, Lj5g3v0712210, Lj5g3v0841000, Lj5g3v0845650, Lj5g3v0868130, Lj5g3v0869580, Lj5g3v0876140, Lj5g3v0878370, Lj5g3v0920960, Lj5g3v0962940,
Lj5g3v0962950, Lj5g3v0963160, Lj5g3v0975440, Lj5g3v0975580, Lj5g3v0975890, Lj5g3v1003030, Lj5g3v1003220, Lj5g3v1004280, Lj5g3v1015310, Lj5g3v1015730, Lj5g3v1017000, Lj5g3v1073820, Lj5g3v1118350, Lj5g3v1129570, Lj5g3v1129670, Lj5g3v1131750, Lj5g3v1168400, Lj5g3v1174330, Lj5g3v1265040, Lj5g3v1426510, Lj5g3v1533470, Lj5g3v1598320, Lj5g3v1605520, Lj5g3v1627900, Lj5g3v1666260,
Lj5g3v1712570, Lj5g3v1712580, Lj5g3v1722680, Lj5g3v1796830, Lj5g3v1806960, Lj5g3v1853470, Lj5g3v1889580, Lj5g3v1957000, Lj5g3v1962290, Lj5g3v1988570, Lj5g3v1988580, Lj5g3v2013720, Lj5g3v2027150, Lj5g3v2031900, Lj5g3v2169540, Lj5g3v2179680, Lj5g3v2237550, Lj5g3v2237560, Lj5g3v2237570, Lj5g3v2240830, Lj5g3v2258400, Lj5g3v2260730, Lj5g3v2263960, Lj5g3v2263990, Lj5g3v2289020,
Lj5g3v2289030, Lj5g3v2297740, Lj6g3v0002290, Lj6g3v0057750, Lj6g3v0204700, Lj6g3v0291920, Lj6g3v0433920, Lj6g3v0435110, Lj6g3v0508400, Lj6g3v0526160, Lj6g3v0528550, Lj6g3v0561840, Lj6g3v0585840, Lj6g3v0607250, Lj6g3v0657890, Lj6g3v0657920, Lj6g3v0673390, Lj6g3v0820210, Lj6g3v0898760, Lj6g3v0923450, Lj6g3v0927480, Lj6g3v0931350, Lj6g3v0931360, Lj6g3v0933680, Lj6g3v0938070,
Lj6g3v0938170, Lj6g3v1018360, Lj6g3v1049150, Lj6g3v1094860, Lj6g3v1229370, Lj6g3v1269750, Lj6g3v1300850, Lj6g3v1329840, Lj6g3v1333090, Lj6g3v1371810, Lj6g3v1371820, Lj6g3v1372080, Lj6g3v1629460, Lj6g3v1692910, Lj6g3v1722690, Lj6g3v1742780, Lj6g3v1753110, Lj6g3v1914590, Lj6g3v1915960, Lj6g3v1966860, Lj6g3v1966970, Lj6g3v1966980, Lj6g3v1970220, Lj6g3v1984510, Lj6g3v2017460,
Lj6g3v2081340, Lj6g3v2081390, Lj6g3v2128970, Lj6g3v2128980, Lj6g3v2168660, Lj6g3v2192190, Lj6g3v2218900, Ljmitog3v0000440
